A KEGG organism pathway
Organism: Actinacidiphila bryophytorum (Prokaryotes > Bacteria > Actinomycetota > Actinacidiphila)
The steps and any description are KEGG's general ones. This genome's genes are matched to them by orthology.

Genes
  NYE86_07380: RNA polymerase sigma factor [K03086]
  NYE86_25810: RNA polymerase sigma factor [K03086]
  whiG (NYE86_26650): RNA polymerase sigma factor WhiG [K02405]

This pathway is Flagellar assembly - Actinacidiphila bryophytorum.
KEGG pathway abry02040
Class: Cellular Processes > Cell motility
